# Base excision repair - Ostrea edulis (European flat oyster)
KEGG pathway oed03410
Organism: Ostrea edulis (European flat oyster) (Eukaryotes > Animals > other Protostomes > Mollusks)
Projected from a reference pathway through KEGG orthologs, so not all of it need apply to this organism.
Class: Genetic Information Processing > Replication and repair

Base excision repair (BER) is the predominant DNA damage repair pathway for the processing of small base lesions, derived from oxidation and alkylation damages. BER is normally defined as DNA repair initiated by lesion-specific DNA glycosylases and completed by either of the two sub-pathways: short-patch BER where only one nucleotide is replaced and long-patch BER where 2-13 nucleotides are replaced. Each sub-pathway of BER relies on the formation of protein complexes that assemble at the site of the DNA lesion and facilitate repair in a coordinated fashion. This process of complex formation appears to provide an increase in specificity and efficiency to the BER pathway, thereby facilitating the maintenance of genome integrity by preventing the accumulation of highly toxic repair intermediates.

## Genes
  125682007: N-glycosylase/DNA lyase-like [K03660; EC 3.2.2.-, 4.2.99.18]
  125651960: endonuclease 8-like 1 [K10567; EC 3.2.2.-, 4.2.99.18]
  125665483: endonuclease 8-like 3 isoform X1 [K10569; EC 3.2.2.-, 4.2.99.18]
  125657821: uracil-DNA glycosylase 2-like isoform X1 [K03648; EC 3.2.2.27]
  125666509: uracil-DNA glycosylase-like [K03648; EC 3.2.2.27]
  125671125: adenine DNA glycosylase-like [K03575; EC 3.2.2.31]
  125668186: uncharacterized protein LOC125668186 isoform X1 [K03652; EC 3.2.2.21]
  125655075: uncharacterized protein LOC125655075 isoform X1 [K20813; EC 3.2.2.29]
  125675462: exodeoxyribonuclease-like [K10771; EC 3.1.11.2]
  125646497: bifunctional polynucleotide phosphatase/kinase-like [K08073; EC 3.1.3.32, 2.7.1.78]
  125669550: uncharacterized protein F21D5.5-like [K08073; EC 3.1.3.32, 2.7.1.78]
  125651514: tyrosyl-DNA phosphodiesterase 1-like isoform X1 [K10862; EC 3.1.4.-]
  125670698: DNA polymerase beta-like [K02330; EC 2.7.7.7, 4.2.99.-]
  125657587: DNA polymerase lambda-like isoform X1 [K03512; EC 2.7.7.7, 4.2.99.-]
  125679453: high mobility group protein DSP1-like [K10802]
  125649316: poly [ADP-ribose] polymerase 1-like [K24070; EC 2.4.2.30]
  125655789: poly [ADP-ribose] polymerase 2-like [K28005; EC 2.4.2.30]
  125666657: protein mono-ADP-ribosyltransferase PARP3-like isoform X1 [K10798; EC 2.4.2.-]
  125666779: protein mono-ADP-ribosyltransferase PARP3-like [K10798; EC 2.4.2.-]
  125677345: uncharacterized protein LOC125677345 isoform X1 [K10798; EC 2.4.2.-]
  125677683: uncharacterized protein LOC125677683 isoform X1 [K10798; EC 2.4.2.-]
  125672051: poly(ADP-ribose) glycohydrolase-like isoform X1 [K07759; EC 3.2.1.143]
  125658727: ADP-ribosylhydrolase ARH3-like [K11687; EC 3.2.1.143]
  125659175: aprataxin-like [K10863; EC 3.6.1.70, 3.6.1.71, 3.6.1.72]
  125678008: DNA repair protein XRCC1-like isoform X1 [K10803]
  125650479: DNA polymerase subunit gamma-1-like [K02332; EC 2.7.7.7]
  125669510: DNA polymerase subunit gamma-2, mitochondrial-like isoform X1 [K02333]
  125647928: DNA ligase 3-like [K10776; EC 6.5.1.1]
  125683111: DNA polymerase delta catalytic subunit-like [K02327; EC 2.7.7.7]
  125652167: DNA polymerase delta subunit 2-like [K02328]
  125658307: DNA polymerase delta subunit 3-like isoform X2 [K03504]
  125674607: DNA polymerase delta subunit 4-like [K03505]
  125680554: DNA polymerase epsilon catalytic subunit A-like [K02324; EC 2.7.7.7]
  125651469: DNA polymerase epsilon subunit 2-like [K02325; EC 2.7.7.7]
  125681776: DNA polymerase epsilon subunit 3-like [K02326; EC 2.7.7.7]
  125649933: DNA polymerase epsilon subunit 4-like [K03506; EC 2.7.7.7]
  125670619: proliferating cell nuclear antigen-like [K04802]
  125645711: replication factor [K10754]
